phosphopantothenate biosynthesis I

Organism: Capsella grandiflora
Source: CgrandifloraCyc enzyme list, placed on PMN pathways by enzyme name (computationally predicted pathway/genome database)

Identifier: PANTO-PWY
Synonyms: vitamin B5 biosynthesis
Pathway class: Phosphopantothenate Biosynthesis
Linked pathways: β-alanine -> β Alanine Biosynthesis; (R)-4'-phosphopantothenate -> coenzyme A biosynthesis I (prokaryotic); L-valine -> L-valine biosynthesis; (R)-4'-phosphopantothenate -> coenzyme A biosynthesis I (prokaryotic); 3-methyl-2-oxobutanoate -> L-valine biosynthesis
Evidence in the reference record: experimental

Summary (from the reference record of this pathway):
Pantothenate (vitamin B5) is the universal precursor for the synthesis of the 4'-phosphopantetheine moiety of coenzyme A and acyl carrier protein. Only plants and microorganisms can synthesize pantothenate de novo. In contrast to the bacterial biosynthesis of pantothenate (phosphopantothenate biosynthesis I), plant pathways for pantothenate formation are incomplete. Feeding studies in Pisum sativum leaf discs support the existence of a similar biosynthesis pathway of pantothenate via pantoate: when fed with [14C]valine, the radiolabel was incorporated into α-oxoisovalerate, oxopantoate and pantoate. A number of enzymes involved in pantothenate biosynthesis have recently been studied in Arabidopsis through complementation experiments using E.coli pantothenate biosynthetic mutants [PMID 14675432]. The origin of plant β-alanine is uncertain but appears to be different from that of bacteria which synthesize it from L-aspartate. Instead plants seem to produce β-alanine from a variety of other sources, like polyamines, uracil and propionate (see β-alanine biosynthesis II).

Reaction steps:
1. a 5,10-methylenetetrahydrofolate + 3-methyl-2-oxobutanoate + H2O => 2-dehydropantoate + a tetrahydrofolate (EC 2.1.2.11; 3-CH3-2-OXOBUTANOATE-OH-CH3-XFER-RXN)
   enzyme: 3-methyl-2-oxobutanoate hydroxymethyltransferase, encoded by Cagra.7623s0005, Cagra.0050s0087
2. 2-dehydropantoate + NADPH + H+ => (R)-pantoate + NADP+ (EC 1.1.1.169; 2-DEHYDROPANTOATE-REDUCT-RXN)
   no enzyme is linked to this step in the database
3. β-alanine + (R)-pantoate + ATP => H+ + (R)-pantothenate + diphosphate + AMP (EC 6.3.2.1; PANTOATE-BETA-ALANINE-LIG-RXN)
   enzyme: pantothenate synthetase, encoded by Cagra.0787s0008
4. (R)-pantothenate + ATP => H+ + (R)-4'-phosphopantothenate + ADP (EC 2.7.1.33; PANTOTHENATE-KIN-RXN)
   enzyme: pantothenate kinase, encoded by Cagra.2471s0009, Cagra.1301s0014

Genes (5): Cagra.7623s0005, Cagra.0050s0087, Cagra.0787s0008, Cagra.2471s0009, Cagra.1301s0014
